MapMan bin: Protein biosynthesis > ribosome biogenesis > small ribosomal subunit (SSU) > SSU proteome > component RPS19
Species: Daucus carota
Database: MapMan bin assignment (PLAZA 5.0)
Identifier: 17.1.3.1.21
Parent bin: Protein biosynthesis > ribosome biogenesis > small ribosomal subunit (SSU) > SSU proteome

Genes assigned to this bin (3):
- DCAR_005349
- DCAR_021510
- DCAR_026009
